Type VII secretion system in Micromonospora aurantiaca ATCC 27029

Genome GCF_000145235.1 (Actinomycetota); 3 of 11 orthologous groups present.

- EccB, Type VII secretion system protein EccB (COG6049): MICAU_RS02795 (WP_013283764.1, 489 aa), MICAU_RS13800 (WP_013285932.1, 469 aa), MICAU_RS19065 (WP_013286981.1, 451 aa)
- EccC, Type VII secretion system protein EccC (COG6062): MICAU_RS02810 (WP_013283767.1, 1321 aa), MICAU_RS19075 (WP_013286983.1, 1319 aa), MICAU_RS29395 (WP_013288996.1, 1312 aa)
- EspF, Type VII secretion-associated protein EspF (COG6053): MICAU_RS15235 (WP_013286219.1, 106 aa)
Not found in this genome: EccA (COG1223), EccE (COG6050), EspE (COG6052), EspG (COG6054), EspH (COG6055), EspJ (COG6056), EspK (COG6057), EssA (COG6051)
